Clusters of the STRING functional association network
Organism: Monodelphis domestica

Glycosaminoglycan biosynthesis - chondroitin sulfate / dermatan sulfate: CSGALNACT2, B4GALT7, CHPF2, XYLT1, B3GAT3, CSGALNACT1, CHSY1, B3GALT6, CHPF, B4GALNT2, XYLT2
glucuronosyl-N-acetylgalactosaminyl-proteoglycan 4-beta-N-acetylgalactosaminyltransferase activity: CSGALNACT2, CHPF2, B3GAT3, CSGALNACT1, CHSY1, CHPF
Mixed, incl. Glycosyltransferase family 43, and Apx/Shrm Domain 1: B3GAT1, SHROOM3, INVS, B3GAT2, F7GG40_MONDO, CHST10
Chondroitin sulfotransferase activity, and Carbohydrate sulfotransferase: CHST11, CHST6, LMBR1, CHST15, CHST13, LOC103101630, CHST2, F7EXC4_MONDO, CHST4, CHST12, CHST7, FAM210B, CHST3, ENSMODP00000049444, CHST14
Chondroitin sulfotransferase activity, and Keratan sulfotransferase activity: CHST11, CHST6, CHST15, CHST13, CHST12, CHST7, CHST3, CHST14
Carbohydrate sulfotransferase, and Protein FAM210A/B-like: LMBR1, CHST2, F7EXC4_MONDO, CHST4, FAM210B
Mixed, incl. Von Willebrand factor type A domain, and Somatomedin B domain, chordata: OR2K2, PDZD9, F7FN70_MONDO, LOC100012941, H9H8Q0_MONDO, PRG4, CSPG4
GPI anchor biosynthetic process, and Oligosaccharide-lipid intermediate biosynthetic process: ALG3, PIGU, ALG14, ALG8, PIGN, LOC100619965, NIT1, OTOR, ALG1, PIGG, DOLPP1, PIGO, PIGB, PGAP2, ARV1, PIGM, ALG5, GPAA1, ALG11, PGAP1, PGAP3, PIGV, PIGZ, PIGT, PIGQ, C3orf38, PIGX, ENPP5, ENPP4, PYURF, PIGS, DPM1, DOLK, LOC103103239, DPM3, FHIT, RASSF10, PIGC, BAIAP2L1, C2orf66, LOC103098000, MPPE1, ALG3-2, DPAGT1, PIGH, LOC100619226, PIGY, DPM2, ENSMODP00000047550, PIGK, GGNBP2, ENSMODP00000049303, ENSMODP00000051456, PIGP, ALG2, PIGF, SRD5A3, PIGA, MPDU1, ALG6
GPI anchor biosynthetic process, and Oligosaccharide-lipid intermediate biosynthetic process: ALG3, PIGU, ALG14, ALG8, PIGN, LOC100619965, ALG1, PIGG, DOLPP1, PIGO, PIGB, PGAP2, PIGM, ALG5, GPAA1, ALG11, PGAP1, PGAP3, PIGV, PIGZ, PIGT, PIGQ, PIGX, PYURF, PIGS, DPM1, DOLK, LOC103103239, DPM3, PIGC, BAIAP2L1, C2orf66, LOC103098000, MPPE1, ALG3-2, DPAGT1, PIGH, LOC100619226, PIGY, DPM2, PIGK, GGNBP2, ENSMODP00000049303, PIGP, ALG2, PIGF, SRD5A3, PIGA, MPDU1, ALG6
GPI anchor biosynthetic process: PIGU, PIGN, PIGG, PIGO, PIGB, PGAP2, PIGM, GPAA1, PGAP1, PGAP3, PIGV, PIGZ, PIGT, PIGQ, PIGX, PYURF, PIGS, PIGC, C2orf66, MPPE1, PIGH, LOC100619226, PIGY, PIGK, GGNBP2, PIGP, PIGF, PIGA
Glycosylphosphatidylinositol (GPI)-anchor biosynthesis: PIGU, PIGN, PIGG, PIGO, PIGB, PIGM, GPAA1, PGAP1, PIGV, PIGZ, PIGT, PIGQ, PIGX, PIGS, PIGC, PIGH, LOC100619226, PIGY, PIGK, GGNBP2, PIGP, PIGF, PIGA
Synthesis of glycosylphosphatidylinositol (GPI): PIGN, PIGG, PIGB, PIGM, PIGV, PIGZ, PIGQ, PIGX, PIGC, PIGH, LOC100619226, PIGY, GGNBP2, PIGP, PIGA
Glycolipid mannosyltransferase activity, and threonine-tRNA ligase activity: PIGN, PIGB, PIGM, PIGV, PIGX, GGNBP2
glycosylphosphatidylinositol-N-acetylglucosaminyltransferase (GPI-GnT) complex: PIGQ, PIGC, PIGH, PIGP, PIGA
GPI-anchor transamidase complex: PIGU, GPAA1, PIGT, PIGS, PIGK
Oligosaccharide-lipid intermediate biosynthetic process, and Synthesis of dolichyl-phosphate mannose: ALG3, ALG14, ALG8, LOC100619965, ALG1, DOLPP1, ALG5, ALG11, DPM1, DOLK, DPM3, BAIAP2L1, LOC103098000, ALG3-2, DPAGT1, DPM2, ENSMODP00000049303, ALG2, SRD5A3, MPDU1, ALG6
Oligosaccharide-lipid intermediate biosynthetic process, and dol-P-Man:Man(5)GlcNAc(2)-PP-Dol alpha-1,3-mannosyltransferase activity: ALG3, ALG14, ALG8, LOC100619965, ALG1, ALG5, ALG11, BAIAP2L1, LOC103098000, ALG3-2, DPAGT1, ENSMODP00000049303, ALG2, ALG6
alpha-1,3-mannosyltransferase activity, and Oligosaccharide-lipid intermediate biosynthetic process: ALG3, ALG8, ALG5, ALG11, BAIAP2L1, ALG3-2, ENSMODP00000049303, ALG6
ESC/E(Z) complex: F6YRI3_MONDO, EED, MTF2, JARID2, EPOP, PHF1, EZH1, RBBP7, AEBP2, SUZ12, EZH2, K7E0A4_MONDO, ENSMODP00000042313, PHF19, ENSMODP00000059163
N-acetylglucosaminyldiphosphodolichol N-acetylglucosaminyltransferase activity, and Glycosyl transferases group 1: ALG14, LOC100619965, ALG1, LOC103098000, DPAGT1, ALG2
Dolichol metabolic process, and Synthesis of Dolichyl-phosphate: DOLPP1, DPM1, DOLK, DPM3, DPM2, SRD5A3
ESC/E(Z) complex: F6YRI3_MONDO, EED, MTF2, JARID2, EZH1, RBBP7, AEBP2, SUZ12, K7E0A4_MONDO, ENSMODP00000059163
Mixed, incl. bis(5-adenosyl)-triphosphatase activity, and Nit1/2, carbon-nitrogen hydrolase domain: NIT1, OTOR, C3orf38, ENPP5, ENPP4, FHIT, RASSF10, ENSMODP00000051456
Dystrophin-associated glycoprotein complex, and Mannose type O-glycan biosynthesis: NOS1AP, LARGE1, POMGNT1, SNTB1, SNTA1, SNTB2, POMT2, F7G4C4_MONDO, B4GAT1, SGCG, SGCD, SNTG1, POMK, DRP2, SGCA, POMT1, SNTG2, PLGRKT, SSPN, SGCE, UTRN, SGCZ, F6TTE4_MONDO, SGCB, CADM4, NOS1, FKRP, DMD, DTNA, GOLPH3, ENSMODP00000043384, FAM3C, B3GALNT2, GOLPH3L, RASD1, DAG1, FKTN, POMGNT2, CRPPA, DMD-2
Dystrophin-associated glycoprotein complex, and Postsynaptic actin cytoskeleton organization: NOS1AP, SNTB1, SNTA1, SNTB2, SGCG, SGCD, SNTG1, SGCA, SNTG2, PLGRKT, SSPN, SGCE, UTRN, SGCZ, F6TTE4_MONDO, SGCB, NOS1, DMD, DTNA, RASD1, DAG1, DMD-2
Dystrophin-associated glycoprotein complex: SNTB1, SNTA1, SNTB2, SGCG, SGCD, SNTG1, SGCA, SNTG2, SSPN, SGCE, UTRN, SGCZ, SGCB, DMD, DTNA, DAG1, DMD-2
Syntrophin, and Dystrophin/utrophin: SNTB1, SNTA1, SNTG1, DMD, DAG1, DMD-2
Sarcoglycan complex: SGCG, SGCD, SGCA, SSPN, SGCB
ESC/E(Z) complex: EED, JARID2, EZH1, AEBP2, SUZ12
Postsynaptic actin cytoskeleton organization, and Regulation of serotonin uptake: NOS1AP, PLGRKT, F6TTE4_MONDO, NOS1, RASD1
Mannose type O-glycan biosynthesis: LARGE1, POMGNT1, POMT2, B4GAT1, POMK, POMT1, FKRP, B3GALNT2, FKTN, POMGNT2, CRPPA
Glycosyltransferase 39-like, and Mannose type O-glycan biosynthesis: POMGNT1, POMT2, POMK, POMT1, B3GALNT2, POMGNT2
Mixed, incl. UDP-xylosyltransferase activity, and UDP-glucosylation: EXD1, FUT11, GXYLT2, PCYOX1L, POGLUT2, VPS13B, UGGT2, LINS1, C11orf65, NPAT, F6T3N2_MONDO, CASP8AP2, UGGT1, F7DWI1_MONDO, POFUT1, GXYLT1, POFUT2, LOC100025240, ENSMODP00000055520, ZNF462, POGLUT1
Mixed, incl. UDP-xylosyltransferase activity, and UDP-glucosylation: EXD1, FUT11, GXYLT2, PCYOX1L, VPS13B, UGGT2, UGGT1, F7DWI1_MONDO, POFUT1, GXYLT1, POFUT2, LOC100025240, ENSMODP00000055520, ZNF462, POGLUT1
Mixed, incl. UDP-glucosylation, and O-glycan processing: EXD1, GXYLT2, PCYOX1L, VPS13B, UGGT2, UGGT1, F7DWI1_MONDO, GXYLT1, LOC100025240, ZNF462
Mixed, incl. Prenylcysteine lyase, and PET complex: EXD1, PCYOX1L, VPS13B, LOC100025240, ZNF462
Fucose metabolism, and Glycosyl transferase CAP10 domain: FUT11, POFUT1, POFUT2, ENSMODP00000055520, POGLUT1
Mixed, incl. Glycosyl transferase CAP10 domain, and Negative regulation of mitochondrial fission: POGLUT2, LINS1, C11orf65, NPAT, F6T3N2_MONDO, CASP8AP2
Mixed, incl. Transport of nucleotide sugars, and Sugar phosphate transporter domain: SLC35D2, KIAA1324, SLC35A3, BCAR3, SH2D3C, SLC35G1, PRSS57, SDK2, SLC35E2B, SLC35E3, SLC35B3, SLC35A2, TMEM230, FIBCD1, ZNF516, WFIKKN2, SLC35B4, SLC35F2, PNKD, BICC1, WFIKKN1, SLC35D3, RNF217, HACE1, SLC35B2, SLC35C1, SH2D3A, MECOM, F7CAM4_MONDO, APOLD1, SLC35G2, SLC35D1, GPR34, FAM117A, SLC35E1, LOC100013176, CHID1, PRDM16, SLC35F6, SLC35F5, ENSMODP00000045608, SDK1, IGSF11, SLC17A9, SLC35C2, DCXR, TMEM144, TMEM175, SLC35F1, SCAMP4, C2H1orf141
Mixed, incl. Transport of nucleotide sugars, and Sugar phosphate transporter domain: SLC35D2, KIAA1324, SLC35A3, SLC35G1, SLC35E2B, SLC35E3, SLC35B3, SLC35A2, TMEM230, SLC35B4, PNKD, SLC35D3, RNF217, HACE1, SLC35B2, SLC35C1, SLC35G2, SLC35D1, GPR34, FAM117A, SLC35E1, LOC100013176, CHID1, SLC35F6, SLC35F5, ENSMODP00000045608, SLC17A9, SLC35C2, DCXR, TMEM144, TMEM175, SCAMP4, C2H1orf141
